Path2Models BMID000000140829: Glycine, serine and threonine metabolism
Organism: Borrelia garinii (strain PBi)
4 reactions and 4 genes.
The model assigns no subsystems; reactions are grouped by the KEGG pathway of their KEGG reaction, so a group may be only a fragment of its pathway. Arrows are two-way because the pipeline did not curate directions.

reaction | equation | compartment | EC | gene rule | PMID
2-Phospho-D-glycerate 2,3-phosphomutase | 3-phospho-D-glycerate <=> 2-phospho-D-glycerate | intracellular | 5.4.2.1, 5.4.2.4 | gpmA [BG0681] or MetaCyc_BG0681_MONOMER | -
S-aminomethyldihydrolipoylprotein:(6S)-tetrahydrofolate aminomethyltransferase (ammonia-forming) | NH4(+) + dihydrolipoylprotein + (6R)-5,10-methylenetetrahydrofolate <=> (6S)-5,6,7,8-tetrahydrofolate + S(8)-aminomethyldihydrolipoylprotein | intracellular | 2.1.2.10 | glyA [BG0614] | -
5,10-Methylenetetrahydrofolate:glycine hydroxymethyltransferase | (6R)-5,10-methylenetetrahydrofolate + H2O + glycine <=> L-serine + (6S)-5,6,7,8-tetrahydrofolate | intracellular | 2.1.2.1 | glyA [BG0614] or MetaCyc_BG0614_MONOMER | -
L-Serine:glyoxylate aminotransferase | L-serine + glyoxylate <=> glycine + 3-hydroxypyruvate | intracellular | 2.6.1.45 | glyA [BG0614] | -

Genes: gpmA, MetaCyc_BG0681_MONOMER, glyA, MetaCyc_BG0614_MONOMER